Thiamine diphosphate biosynthesis in Amycolatopsis umgeniensis

Class: Cofactor biosynthesis. Proteins placed by automatic annotation (unreviewed entries).

Sub-pathway: 4-amino-2-methyl-5-diphosphomethylpyrimidine from 5-amino-1-(5-phospho-D-ribosyl)imidazole
Step 2 of 3: hydroxymethylpyrimidine kinase (EC 2.7.1.49); phosphooxymethylpyrimidine kinase (EC 2.7.4.7). Genes: HDA45_003387 (A0A841B384), HDA45_003382 (A0A841B3I6)
  4-amino-5-hydroxymethyl-2-methylpyrimidine + ATP = 4-amino-2-methyl-5-(phosphooxymethyl)pyrimidine + ADP + H(+) [RHEA:23096]
  4-amino-2-methyl-5-(phosphooxymethyl)pyrimidine + ATP = 4-amino-2-methyl-5-(diphosphooxymethyl)pyrimidine + ADP [RHEA:19893]

Sub-pathway: thiamine phosphate from 4-amino-2-methyl-5-diphosphomethylpyrimidine and 4-methyl-5-(2-phosphoethyl)-thiazole
Step 1 of 1: thiamine phosphate synthase (EC 2.5.1.3). Genes: thiE (HDA45_003393, A0A841AZM1)
  2-[(2R,5Z)-2-carboxy-4-methylthiazol-5(2H)-ylidene]ethyl phosphate + 4-amino-2-methyl-5-(diphosphooxymethyl)pyrimidine + 2 H(+) = thiamine phosphate + CO2 + diphosphate [RHEA:47844]
  4-methyl-5-(2-phosphooxyethyl)-thiazole + 4-amino-2-methyl-5-(diphosphooxymethyl)pyrimidine + H(+) = thiamine phosphate + diphosphate [RHEA:22328]
  2-(2-carboxy-4-methylthiazol-5-yl)ethyl phosphate + 4-amino-2-methyl-5-(diphosphooxymethyl)pyrimidine + 2 H(+) = thiamine phosphate + CO2 + diphosphate [RHEA:47848]

Sub-pathway: thiamine diphosphate from thiamine phosphate
Step 1 of 1: thiamine-phosphate kinase (EC 2.7.4.16). Genes: thiL (HDA45_002084, A0A841AYG9), thiL (HDA45_007345, A0A841BEQ9)
  thiamine phosphate + ATP = thiamine diphosphate + ADP [RHEA:15913]

Not placed at a step:
Member: glycine oxidase (EC 1.4.3.19). Genes: HDA45_003392 (A0A841B3J9)
  glycine + O2 + H2O = glyoxylate + H2O2 + NH4(+) [RHEA:11532]
Member: phosphomethylpyrimidine synthase (EC 4.1.99.17). Genes: thiC (HDA45_003381, A0A841B468)
  5-amino-1-(5-phospho-beta-D-ribosyl)imidazole + S-adenosyl-L-methionine = 4-amino-2-methyl-5-(phosphooxymethyl)pyrimidine + CO + 5'-deoxyadenosine + formate + L-methionine + 3 H(+) [RHEA:24840]
Member: thiazole synthase (EC 2.8.1.10). Genes: thiG (HDA45_003390, A0A841B2Q3)
  [ThiS sulfur-carrier protein]-C-terminal-Gly-aminoethanethioate + 2-iminoacetate + 1-deoxy-D-xylulose 5-phosphate = [ThiS sulfur-carrier protein]-C-terminal Gly-Gly + 2-[(2R,5Z)-2-carboxy-4-methylthiazol-5(2H)-ylidene]ethyl phosphate + 2 H2O + H(+) [RHEA:26297]
